Urea cycle in Azospirillum lipoferum

Class: Nitrogen metabolism. Proteins placed by automatic annotation (unreviewed entries).

Sub-pathway: L-ornithine and urea from L-arginine
Step 1 of 1: arginase (EC 3.5.3.1). Genes: rocF (FZ942_16900, A0A5A9GLU3)
  L-arginine + H2O = urea + L-ornithine [RHEA:20569]
